L-lysine biosynthesis via DAP pathway in Thermoanaerobacter siderophilus SR4

Class: Amino-acid biosynthesis. Proteins placed by automatic annotation (unreviewed entries).

Sub-pathway: (S)-tetrahydrodipicolinate from L-aspartate
Step 1 of 4: aspartate kinase (EC 2.7.2.4). Genes: ThesiDRAFT1_2307 (I9KVU5)
  L-aspartate + ATP = 4-phospho-L-aspartate + ADP [RHEA:23776]
Step 2 of 4: aspartate-semialdehyde dehydrogenase (EC 1.2.1.11). Genes: asd (ThesiDRAFT1_1939, I8R5Q4)
  L-aspartate 4-semialdehyde + phosphate + NADP(+) = 4-phospho-L-aspartate + NADPH + H(+) [RHEA:24284]
Step 3 of 4: 4-hydroxy-tetrahydrodipicolinate synthase (EC 4.3.3.7). Genes: dapA (ThesiDRAFT1_1938, I9KV00)
  L-aspartate 4-semialdehyde + pyruvate = (2S,4S)-4-hydroxy-2,3,4,5-tetrahydrodipicolinate + H2O + H(+) [RHEA:34171]
Step 4 of 4: 4-hydroxy-tetrahydrodipicolinate reductase (EC 1.17.1.8). Genes: dapB (ThesiDRAFT1_1937, I8R048)
  (S)-2,3,4,5-tetrahydrodipicolinate + NAD(+) + H2O = (2S,4S)-4-hydroxy-2,3,4,5-tetrahydrodipicolinate + NADH + H(+) [RHEA:35323]
  (S)-2,3,4,5-tetrahydrodipicolinate + NADP(+) + H2O = (2S,4S)-4-hydroxy-2,3,4,5-tetrahydrodipicolinate + NADPH + H(+) [RHEA:35331]

Sub-pathway: LL-2,6-diaminopimelate from (S)-tetrahydrodipicolinate (acetylase route)
Step 1 of 3: tetrahydrodipicolinate N-acetyltransferase (EC 2.3.1.89). Genes: dapH (ThesiDRAFT1_1936, I9AFL4)
  (S)-2,3,4,5-tetrahydrodipicolinate + acetyl-CoA + H2O = L-2-acetamido-6-oxoheptanedioate + CoA [RHEA:13085]

Sub-pathway: DL-2,6-diaminopimelate from LL-2,6-diaminopimelate
Step 1 of 1: diaminopimelate epimerase (EC 5.1.1.7). Genes: dapF (ThesiDRAFT1_2177, I8R664)
  (2S,6S)-2,6-diaminopimelate = meso-2,6-diaminopimelate [RHEA:15393]

Sub-pathway: L-lysine from DL-2,6-diaminopimelate
Step 1 of 1: diaminopimelate decarboxylase (EC 4.1.1.20). Genes: lysA (ThesiDRAFT1_0588, I9AC53)
  meso-2,6-diaminopimelate + H(+) = L-lysine + CO2 [RHEA:15101]
